Coenzyme A biosynthesis in Blastopirellula marina

Class: Cofactor biosynthesis. Proteins placed by automatic annotation (unreviewed entries).

Sub-pathway: CoA from (R)-pantothenate
Step 1 of 5: pantothenate kinase (EC 2.7.1.33). Genes: coaX (C5Y98_27615, A0A2S8F4E5), coaX (C5Y83_20235, A0A2S8FKU0), coaX (C5Y96_07410, A0A2S8FY41), coaX (C5Y98_06490, A0A2S8G680), coaX (C5Y93_17210, A0A2S8GK66)
  (R)-pantothenate + ATP = (R)-4'-phosphopantothenate + ADP + H(+) [RHEA:16373]
Step 4 of 5: pantetheine-phosphate adenylyltransferase (EC 2.7.7.3). Genes: coaD (C5Y96_22465, A0A2S8F216), coaD (C5Y83_13715, A0A2S8FQV9), coaD (C5Y93_24520, A0A2S8GEK9)
  (R)-4'-phosphopantetheine + ATP + H(+) = 3'-dephospho-CoA + diphosphate [RHEA:19801]
Step 5 of 5: dephospho-CoA kinase (EC 2.7.1.24). Genes: coaE (C5Y98_22300, A0A2S8FCU7), coaE (C5Y83_15630, A0A2S8FSV5), coaE (C5Y96_00890, A0A2S8GA14)
  3'-dephospho-CoA + ATP = ADP + CoA + H(+) [RHEA:18245]

Not placed at a step:
Other members. Genes: coaX (C5Y93_24205, A0A2S8GGZ5)
